Selenocompound metabolism - Yarrowia lipolytica
KEGG pathway yli00450
Organism: Yarrowia lipolytica (Eukaryotes > Fungi > Ascomycetes > Dipodascomycetes)
The steps and any description are KEGG's general ones. This genome's genes are matched to them by orthology.
Class: Metabolism > Metabolism of other amino acids

Reactions
Selenate => Adenylyl selenate. ATP + Selenate <=> Diphosphate + Adenylyl selenate (R04929, EC 2.7.7.4). Catalysed by sulfate adenylyltransferase: YALI0B08184g.
Se-Methyl-L-selenocysteine => Methaneselenol. Se-Methyl-L-selenocysteine + H2O <=> Pyruvate + Ammonia + Methaneselenol (R09366, EC 4.4.1.1). Catalysed by cystathionine gamma-lyase: YALI0F05874g.
L-Selenocysteine => L-Selenocystathionine. O-Phosphorylhomoserine + L-Selenocysteine <=> L-Selenocystathionine + Orthophosphate (R04944, EC 2.5.1.48). Catalysed by cystathionine gamma-synthase: YALI0D17402g.
L-Selenocystathionine => Selenohomocysteine. L-Selenocystathionine + H2O <=> Selenohomocysteine + Ammonia + Pyruvate (R04941, EC 4.4.1.13). Catalysed by cysteine-S-conjugate beta-lyase: YALI0D00605g.
Selenohomocysteine => L-Selenomethionine. Selenohomocysteine + 5-Methyltetrahydropteroyltri-L-glutamate <=> L-Selenomethionine + Tetrahydropteroyltri-L-glutamate (R09365, EC 2.1.1.14). Catalysed by 5-methyltetrahydropteroyltriglutamate--homocysteine methyltransferase: YALI0E12683g.
L-Selenomethionine => Methaneselenol. L-Selenomethionine + H2O <=> Methaneselenol + Ammonia + 2-Oxobutanoate (R04770, EC 4.4.1.1). Catalysed by cystathionine gamma-lyase: YALI0F05874g.
L-Selenomethionine => Selenomethionyl-tRNA(Met). ATP + L-Selenomethionine + tRNA(Met) <=> AMP + Diphosphate + Selenomethionyl-tRNA(Met) (R04773, EC 6.1.1.10). Catalysed by methionyl-tRNA synthetase: YALI0F29843g, YALI0D03619g.
L-Selenocysteine => L-Selenocystathionine. O-Succinyl-L-homoserine + L-Selenocysteine <=> L-Selenocystathionine + Succinate (R04946, EC 2.5.1.48). Catalysed by cystathionine gamma-synthase: YALI0D17402g.
Selenite => Hydrogen selenide. Hydrogen selenide + 3 NADP+ + 3 H2O <=> Selenite + 3 NADPH + 5 H+ (R03596, EC 1.8.1.9). Catalysed by thioredoxin reductase (NADPH): YALI0D27126g.
Methylselenic acid => Methaneselenol. 2 NADPH + 2 H+ + Methylselenic acid <=> 2 NADP+ + 2 H2O + Methaneselenol (R09372, EC 1.8.1.9). Catalysed by thioredoxin reductase (NADPH): YALI0D27126g.
